# Lysine degradation - Blautia obeum
KEGG pathway rob00310
Organism: Blautia obeum (Prokaryotes > Bacteria > Clostridia > Blautia)
Derived from the reference map by orthology, which does not show that the pathway is active here.
Class: Metabolism > Amino acid metabolism

Reactions:
Acetoacetyl-CoA => Acetyl-CoA. 2 Acetyl-CoA <=> CoA + Acetoacetyl-CoA (R00238, EC 2.3.1.9). Catalysed by acetyl-CoA C-acetyltransferase: CK5_34040, CK5_34050, CK5_34200.
4-Trimethylammoniobutanal => 4-Trimethylammoniobutanoate. 4-Trimethylammoniobutanal + NAD+ + H2O <=> 4-Trimethylammoniobutanoate + NADH + H+ (R03283, EC 1.2.1.3). Catalysed by aldehyde dehydrogenase (NAD+): CK5_25220.
